DUMP biosynthesis in Albidovulum denitrificans

Class: Pyrimidine metabolism. Proteins placed by automatic annotation (unreviewed entries).

Sub-pathway: dUMP from dCTP (dUTP route)
Step 2 of 2: dUTP diphosphatase (EC 3.6.1.23). Genes: dut (LX70_03643, A0A2S8S2W0)
  dUTP + H2O = dUMP + diphosphate + H(+) [RHEA:10248]
